Organism: Pseudosulfitobacter pseudonitzschiae. Proteins placed by automatic annotation (unreviewed entries).

Sub-pathway: L-tryptophan from chorismate
Step 1 of 5: anthranilate synthase (EC 4.1.3.27). Genes: trpE (SUH3_02625, A0A073J5J0), trpE (SULPSESMR1_01775, A0A221K0Z9)
  chorismate + L-glutamine = anthranilate + pyruvate + L-glutamate + H(+) [RHEA:21732]
Step 2 of 5: anthranilate phosphoribosyltransferase (EC 2.4.2.18). Genes: trpD (SUH3_02645, A0A073JJJ7), trpD (SULPSESMR1_01779, A0A221K186)
  N-(5-phospho-beta-D-ribosyl)anthranilate + diphosphate = 5-phospho-alpha-D-ribose 1-diphosphate + anthranilate [RHEA:11768]
Step 3 of 5: phosphoribosylanthranilate isomerase (EC 5.3.1.24). Genes: trpF (SUH3_14225, A0A073JFP4), trpF (SULPSESMR1_02282, A0A221K245)
  N-(5-phospho-beta-D-ribosyl)anthranilate = 1-(2-carboxyphenylamino)-1-deoxy-D-ribulose 5-phosphate [RHEA:21540]
Step 4 of 5: indole-3-glycerol-phosphate synthase (EC 4.1.1.48). Genes: trpC (SUH3_02650, A0A073J5J6), trpC (SULPSESMR1_01780, A0A221K0R0)
  1-(2-carboxyphenylamino)-1-deoxy-D-ribulose 5-phosphate + H(+) = (1S,2R)-1-C-(indol-3-yl)glycerol 3-phosphate + CO2 + H2O [RHEA:23476]
Step 5 of 5: tryptophan synthase (EC 4.2.1.20). Genes: trpB (SUH3_14215, A0A073J407), trpA (SUH3_14170, A0A073J494), trpA (SULPSESMR1_02271, A0A221K268), trpB (SULPSESMR1_02281, A0A221K277)
  (1S,2R)-1-C-(indol-3-yl)glycerol 3-phosphate + L-serine = D-glyceraldehyde 3-phosphate + L-tryptophan + H2O [RHEA:10532]

Pathway: L-tryptophan biosynthesis (amino-acid biosynthesis) in Pseudosulfitobacter pseudonitzschiae.
